MapMan bin: Protein biosynthesis > ribosome biogenesis > small ribosomal subunit (SSU) > SSU proteome > component RPS27
Species: Calamus simplicifolius
Database: MapMan bin assignment (PLAZA 5.0)
Identifier: 17.1.3.1.28
Parent bin: Protein biosynthesis > ribosome biogenesis > small ribosomal subunit (SSU) > SSU proteome

Genes assigned to this bin (28):
CALSI_Maker00001699, CALSI_Maker00003487, CALSI_Maker00010165, CALSI_Maker00015400, CALSI_Maker00020120, CALSI_Maker00020573, CALSI_Maker00020733, CALSI_Maker00023587, CALSI_Maker00023650, CALSI_Maker00024139, CALSI_Maker00024140, CALSI_Maker00025646, CALSI_Maker00026228, CALSI_Maker00027938, CALSI_Maker00031329, CALSI_Maker00033097, CALSI_Maker00036330, CALSI_Maker00036335, CALSI_Maker00036762, CALSI_Maker00037274, CALSI_Maker00038730, CALSI_Maker00039077, CALSI_Maker00039106, CALSI_Maker00039112, CALSI_Maker00041995,
CALSI_Maker00047789, CALSI_Maker00048531, CALSI_Maker00051109
